One subsystem of 157792.3 (emmamglass/ProbioticsAndWomensHealth), a genome-scale metabolic model of Halopseudomonas xiamenensis: 3 reactions and 3 genes.
The model file names no subsystems; reactions are grouped by the subsystem or pathway that their identifiers have in BiGG, VMH, KEGG or MetaCyc, so a group may be only a fragment of its pathway.
Gene identifiers with a prefix, such as mdu:MDUV_19420, appear to be sequence matches in KEGG and can belong to other species.

1. rxn03922, EC 1.13.11.-
   Phenanthrene-3,4-diol + O2 => 2-Hydroxy-2H-benzo[h]chromene-2-carboxylate + H+  (cytosol)
   Genes: mdu:MDUV_19420

2. 1-Hydroxy-2-Naphthoate,Nadh:Oxygen Oxidoreductase (2-Hydroxylating, Decarboxylating), EC 1.14.13.1, 1.14.13.135
   1-Hydroxy-2-naphthoate + NADH + O2 + 2 H+ => 1,2-Naphthalenediol + H2O + NAD + CO2  (cytosol)
   Genes: cmd:B841_08650

3. rxn06984, EC 1.13.11.-
   Phenanthrene + NADH + O2 + H+ => (+)-cis-3,4-Dihydrophenanthrene-3,4-diol + NAD  (cytosol)
   Genes: mmc:Mmcs_1642

Genes: mdu:MDUV_19420, cmd:B841_08650, mmc:Mmcs_1642

Subsystem: Polycyclic aromatic hydrocarbon degradation